# Protein translocation > mitochondrion > inner mitochondrion membrane TIM translocation system > component Tim21

Organism: Spirodela polyrhiza
Source: MapMan bin assignment (PLAZA 5.0)

Genes assigned to this bin (1):
- Spipo30G0008100

Identifier: 23.2.3.6
Parent bin: Protein translocation > mitochondrion > inner mitochondrion membrane TIM translocation system
